# Nicotinate and nicotinamide metabolism - Mycolicibacter virginiensis
KEGG pathway mvm00760
Organism: Mycolicibacter virginiensis (Prokaryotes > Bacteria > Actinomycetota > Mycolicibacter)
Derived from the reference map by orthology, which does not show that the pathway is active here.
Class: Metabolism > Metabolism of cofactors and vitamins

NAD biosynthesis, aspartate => quinolinate => NAD (module M00115, complete in this genome)
1) L-Aspartate => Iminoaspartate. L-Aspartate + Oxygen <=> Iminoaspartate + Hydrogen peroxide (R00481, EC 1.4.3.16). Catalysed by L-aspartate oxidase: MJO54_12085.
2) Iminoaspartate => Quinolinate. Quinolinate + 2 H2O + Orthophosphate <=> Iminoaspartate + Glycerone phosphate (R04292, EC 2.5.1.72). Catalysed by quinolinate synthase: nadA (MJO54_12090).
3) Quinolinate => Nicotinate D-ribonucleotide. Nicotinate D-ribonucleotide + Diphosphate + CO2 <=> Quinolinate + 5-Phospho-alpha-D-ribose 1-diphosphate (R03348, EC 2.4.2.19). Catalysed by nicotinate-nucleotide pyrophosphorylase (carboxylating): nadC (MJO54_12080).
4) Nicotinate D-ribonucleotide <=> Deamino-NAD+. ATP + Nicotinate D-ribonucleotide <=> Diphosphate + Deamino-NAD+ (R03005, EC 2.7.7.18). Catalysed by nicotinate-nucleotide adenylyltransferase: nadD (MJO54_08155).
5) Deamino-NAD+ => NAD+. ATP + Deamino-NAD+ + L-Glutamine + H2O <=> AMP + Diphosphate + NAD+ + L-Glutamate (R00257, EC 6.3.5.1). Catalysed by NAD+ synthase (glutamine-hydrolysing): MJO54_08105.

Further reactions
- Maleic acid <=> Fumarate (R01087, EC 5.2.1.1). Catalysed by maleate isomerase: MJO54_15420.
- Succinate semialdehyde => Succinate. Succinate semialdehyde + NAD+ + H2O <=> Succinate + NADH + H+ (R00713, EC 1.2.1.16). Catalysed by succinate-semialdehyde dehydrogenase / glutarate-semialdehyde dehydrogenase: MJO54_20550, MJO54_01090.
- Succinate semialdehyde => Succinate. Succinate semialdehyde + NADP+ + H2O <=> Succinate + NADPH + H+ (R00714, EC 1.2.1.16, 1.2.1.79). Catalysed by succinate-semialdehyde dehydrogenase / glutarate-semialdehyde dehydrogenase: MJO54_20550, MJO54_01090.
- Nicotinate D-ribonucleotide <=> Nicotinate. Nicotinate D-ribonucleotide + Diphosphate + ADP + Orthophosphate <=> Nicotinate + 5-Phospho-alpha-D-ribose 1-diphosphate + ATP + H2O + H+ (R01724, EC 6.3.4.21). Catalysed by nicotinate phosphoribosyltransferase: MJO54_07390.
- Nicotinate D-ribonucleoside <=> Nicotinate. Nicotinate D-ribonucleoside + Orthophosphate <=> Nicotinate + alpha-D-Ribose 1-phosphate + H+ (R02295, EC 2.4.2.1). Catalysed by purine-nucleoside phosphorylase: MJO54_17735.
- Deamino-NAD+ => Nicotinate D-ribonucleotide. Deamino-NAD+ + H2O <=> AMP + Nicotinate D-ribonucleotide (R03004, EC 3.6.1.22, 3.6.1.9). Catalysed by NAD+ diphosphatase: nudC (MJO54_16600); nucleoside triphosphate diphosphatase: MJO54_05540.
- Nicotinamide => Nicotinate. Nicotinamide + H2O <=> Nicotinate + Ammonia (R01268, EC 3.5.1.19). Catalysed by nicotinamidase/pyrazinamidase: MJO54_11790.
- NAD+ => Nicotinamide D-ribonucleotide. NAD+ + H2O <=> AMP + Nicotinamide D-ribonucleotide (R00103, EC 3.6.1.22, 3.6.1.9). Catalysed by NAD+ diphosphatase: nudC; nucleoside triphosphate diphosphatase: MJO54_05540.
- Nicotinamide D-ribonucleotide <=> NAD+. ATP + Nicotinamide D-ribonucleotide <=> Diphosphate + NAD+ (R00137, EC 2.7.7.18). Catalysed by nicotinate-nucleotide adenylyltransferase: nadD.
- NAD+ => NADP+. ATP + NAD+ <=> ADP + NADP+ (R00104, EC 2.7.1.23). Catalysed by NAD+ kinase: MJO54_10625.
- NAD+ <=> NADP+. NADPH + NAD+ <=> NADP+ + NADH (R00112, EC 1.6.1.1). Catalysed by NAD(P) transhydrogenase: sthA (MJO54_14065).
- NAD+ => Nicotinamide. NAD+ + Histone N6-acetyl-L-lysine + H2O <=> Nicotinamide + Histone-L-lysine + O-Acetyl-ADP-ribose + H+ (R10633, EC 2.3.1.286). Catalysed by NAD-dependent protein deacetylase/lipoamidase: MJO54_06450.
- NAD+ => Nicotinamide. NAD+ + Protein N6-acetyl-L-lysine + H2O <=> Nicotinamide + Protein lysine + O-Acetyl-ADP-ribose + H+ (R10634, EC 2.3.1.286). Catalysed by NAD-dependent protein deacetylase/lipoamidase: MJO54_06450.
- NAD+ <=> NADP+. NADPH + NAD+ + H+ <=> NADP+ + NADH + H+ (R13176, EC 7.1.1.1). Catalysed by proton-translocating NAD(P)+ transhydrogenase subunit alpha: MJO54_20175; proton-translocating NAD(P)+ transhydrogenase subunit beta: pntB (MJO54_20170).
- Nicotinamide-beta-riboside <=> Nicotinamide. Nicotinamide-beta-riboside + Orthophosphate <=> Nicotinamide + alpha-D-Ribose 1-phosphate (R02294, EC 2.4.2.1). Catalysed by purine-nucleoside phosphorylase: MJO54_17735.

Compounds on the reference map, across all species
NAD+; NADP+; Pyruvate; Succinate; L-Aspartate; Glycerone phosphate; Fumarate; Nicotinamide; Propanoate; Succinate semialdehyde; Nicotinate; 4-Aminobutanoate; Nicotinamide D-ribonucleotide; Nicotine; Deamino-NAD+; 2,3-Dimethylmaleate; 6-Hydroxynicotinate; (S)-6-Hydroxynicotine; 2,5-Dihydroxypyridine; Nicotinate D-ribonucleotide; 6-Hydroxypseudooxynicotine; Maleic acid; Maleamate; Methylitaconate; 1-Methylnicotinamide; 2-Methyleneglutarate; (R)-6-Hydroxynicotine; 2,6-Dihydroxypyridine; Nicotinamide-beta-riboside; 2,3,6-Trihydroxypyridine; (2R,3S)-2,3-Dimethylmalate; Quinolinate; 6-Oxo-1,4,5,6-tetrahydronicotinate; Nicotinurate; Iminoaspartate; Nicotinate D-ribonucleoside; N1-Methyl-2-pyridone-5-carboxamide; N1-Methyl-4-pyridone-5-carboxamide; 1-Methylpyrrolinium; 2,6-Dihydroxynicotinate; 2,6-Dihydroxypseudooxynicotine; 4-Methylaminobutyrate; 2,6-Dihydroxy-N-methylmyosmine; Blue pigment; 2-Formylglutarate; (R)-Nicotine; (S)-2-(Hydroxymethyl)glutarate; N-Formylmaleamic acid; 4-Oxo-1-(3-pyridyl)-1-butanone; 3-Succinoylpyridine; 6-Hydroxy-3-succinoylpyridine; Pseudooxynicotine; 3,3'-Bipyridine-2,2',5,5',6,6'-hexol; 5-(N-Methyl-4,5-dihydro-1H-pyrrol-2-yl)pyridin-2-ol; N-Methylmyosmine

Modules complete in this genome
- NAD biosynthesis, aspartate => quinolinate => NAD (M00115)

Related pathways
- Citrate cycle (TCA cycle); Alanine, aspartate and glutamate metabolism; Tryptophan metabolism; Pyruvate metabolism; C5-Branched dibasic acid metabolism
